Organism: Megamonas funiformis YIT 11815
Category: Metabolic
Propagated by homology from PW002038

Summary
Wild-Type E.coli K-12 can not directly use D-arabinose as a sole source of carbon and energy; hence, E.coli uses the enzymes of the fucose degradation pathway to degrade D-arabinose for further utilization. D-arabinose can be metabolized to form dihydroxy-acetone phosphate for entering the central metabolism. Glycolaldehyde can be further catalyzed to form glycolic acid by lactaldehyde dehydrogenase.

Compounds and other labels in the diagram
Adenosine monophosphate; Adenosine triphosphate; D-arabinopyranose; D-Ribulose; D-Ribulose-1-phosphate; Glycerone phosphate; Glycolaldehyde; Glycolic acid; Hydrogen Ion; NAD; NADH; Water

Pathway: D-Arabinose Degradation I (PW349079)